A KEGG organism pathway
Organism: Schaalia turicensis (Prokaryotes > Bacteria > Actinomycetota > Schaalia)
Derived from the reference map by orthology, which does not show that the pathway is active here.

Reaction sequence 1 (genes listed for only part of it):
Step 1: L-Glutamate => L-Glutamyl-tRNA(Glu). tRNA(Glu) + L-Glutamate + ATP <=> L-Glutamyl-tRNA(Glu) + Diphosphate + AMP (R05578, EC 6.1.1.17). Catalysed by glutamyl-tRNA synthetase: G5S47_00530, G5S47_02265.
Step 2: L-Glutamyl-tRNA(Glu) => (S)-4-Amino-5-oxopentanoate. L-Glutamyl-tRNA(Glu) + NADPH + H+ <=> (S)-4-Amino-5-oxopentanoate + tRNA(Glu) + NADP+ (R04109, EC 1.2.1.70). Catalysed by glutamyl-tRNA reductase: G5S47_07445.
Step 3: (S)-4-Amino-5-oxopentanoate => 5-Aminolevulinate. 5-Aminolevulinate <=> (S)-4-Amino-5-oxopentanoate (R02272, EC 5.4.3.8). Catalysed by glutamate-1-semialdehyde 2,1-aminomutase: G5S47_07475.
Step 4: 5-Aminolevulinate => Porphobilinogen. 2 5-Aminolevulinate <=> Porphobilinogen + 2 H2O (R00036, EC 4.2.1.24). Catalysed by porphobilinogen synthase: hemB (G5S47_07470).
Step 5: Porphobilinogen => Hydroxymethylbilane. 4 Porphobilinogen + H2O <=> Hydroxymethylbilane + 4 Ammonia (R00084, EC 2.5.1.61). Catalysed by hydroxymethylbilane synthase: hemC (G5S47_07460).
Step 6: Hydroxymethylbilane => Uroporphyrinogen III. Hydroxymethylbilane <=> Uroporphyrinogen III + H2O (R03165, EC 4.2.1.75). Catalysed by uroporphyrinogen III methyltransferase / synthase: G5S47_07465.
Step 7: Uroporphyrinogen III => Coproporphyrinogen III. Uroporphyrinogen III <=> Coproporphyrinogen III + 4 CO2 (R03197, EC 4.1.1.37). Catalysed by uroporphyrinogen decarboxylase: hemE (G5S47_07450).
Step 8: Coproporphyrinogen III => Protoporphyrinogen IX. Reaction R03220 or R06895. No gene is listed for this step.
Step 9: Protoporphyrinogen IX => Protoporphyrin. Protoporphyrinogen IX + 3 Oxygen <=> Protoporphyrin + 3 Hydrogen peroxide (R03222, EC 1.3.3.4). Catalysed by protoporphyrinogen/coproporphyrinogen III oxidase: G5S47_07455. Alternatively: Protoporphyrinogen IX + 3 Quinone <=> Protoporphyrin + 3 Hydroquinone (R09489, EC 1.3.5.3). Catalysed by menaquinone-dependent protoporphyrinogen oxidase: G5S47_03270.
Step 10: Protoporphyrin => Heme. Protoporphyrin + Fe2+ <=> Heme + 2 H+ (R00310, EC 4.98.1.1). Catalysed by protoporphyrin/coproporphyrin ferrochelatase: hemH (G5S47_07045).

Reaction sequence 2 (genes listed for only part of it):
Step 1: L-Glutamyl-tRNA(Glu) => (S)-4-Amino-5-oxopentanoate. Reaction R04109 (G5S47_07445), as in step 2 of reaction sequence 1.
Step 2: (S)-4-Amino-5-oxopentanoate => 5-Aminolevulinate. Reaction R02272 (G5S47_07475), as in step 3 of reaction sequence 1.
Step 3: 5-Aminolevulinate => Porphobilinogen. Reaction R00036 (hemB), as in step 4 of reaction sequence 1.
Step 4: Porphobilinogen => Hydroxymethylbilane. Reaction R00084 (hemC), as in step 5 of reaction sequence 1.
Step 5: Hydroxymethylbilane => Uroporphyrinogen III. Reaction R03165 (G5S47_07465), as in step 6 of reaction sequence 1.
Step 6: Uroporphyrinogen III => Coproporphyrinogen III. Reaction R03197 (hemE), as in step 7 of reaction sequence 1.
Step 7: Coproporphyrinogen III => Coproporphyrin III. Coproporphyrinogen III + 3 Oxygen <=> Coproporphyrin III + 3 Hydrogen peroxide (R04178, EC 1.3.3.15). Catalysed by protoporphyrinogen/coproporphyrinogen III oxidase: G5S47_07455.
Step 8: Coproporphyrin III => Fe-coproporphyrin III. Fe-coproporphyrin III + 2 H+ <=> Coproporphyrin III + Fe2+ (R11329, EC 4.99.1.9). Catalysed by protoporphyrin/coproporphyrin ferrochelatase: hemH.
Step 9: Fe-coproporphyrin III => Heme. Reaction R11522. No gene is listed for this step.

Further reactions:
  Uroporphyrinogen III => Precorrin 2. 2 S-Adenosyl-L-methionine + Uroporphyrinogen III <=> 2 S-Adenosyl-L-homocysteine + Precorrin 2 (R03194, EC 2.1.1.107). Catalysed by uroporphyrinogen III methyltransferase / synthase: G5S47_07465.
  Uroporphyrinogen I => Coproporphyrinogen I. Uroporphyrinogen I <=> Coproporphyrinogen I + 4 CO2 (R04972, EC 4.1.1.37). Catalysed by uroporphyrinogen decarboxylase: hemE.

This pathway is Porphyrin metabolism - Schaalia turicensis.
KEGG pathway stuc00860
Class: Metabolism > Metabolism of cofactors and vitamins
